Organism: Leishmania martiniquensis. Proteins placed by automatic annotation (unreviewed entries).

Other members. Genes: LSCM1_01064 (A0A836FPX1), LSCM1_01152 (A0A836G7N5), LSCM1_06066 (A0A836GB26), LSCM1_04978 (A0A836GRL8), LSCM1_03605 (A0A836H0T8), LSCM1_06624 (A0A836HYE2), LSCM1_02680 (A0A836KAN2), LSCM1_00197 (A0A836KFU8), LSCM1_03724 (A0A836KIX3), LSCM1_07535 (A0A836KSM5), LSCM1_07596 (A0A836KWK6)

Pathway: protein ubiquitination (protein modification) in Leishmania martiniquensis.
